UDP-N-acetyl-alpha-D-glucosamine biosynthesis in Zancudomyces culisetae

Class: Nucleotide-sugar biosynthesis. Proteins placed by automatic annotation (unreviewed entries).

Sub-pathway: N-acetyl-alpha-D-glucosamine 1-phosphate from alpha-D-glucosamine 6-phosphate (route I)
Step 1 of 2: glucosamine-phosphate N-acetyltransferase (EC 2.3.1.4). Genes: AX774_g5328 (A0A1R1PJW0)
  D-glucosamine 6-phosphate + acetyl-CoA = N-acetyl-D-glucosamine 6-phosphate + CoA + H(+) [RHEA:10292]
Step 2 of 2: phosphoacetylglucosamine mutase (EC 5.4.2.3). Genes: AX774_g5319 (A0A1R1PEY1)
  N-acetyl-alpha-D-glucosamine 1-phosphate = N-acetyl-D-glucosamine 6-phosphate [RHEA:23804]

Sub-pathway: alpha-D-glucosamine 6-phosphate from D-fructose 6-phosphate
Step 1 of 1: glutamine--fructose-6-phosphate transaminase (isomerizing) (EC 2.6.1.16). Genes: AX774_g1499 (A0A1R1PJN8)
  D-fructose 6-phosphate + L-glutamine = D-glucosamine 6-phosphate + L-glutamate [RHEA:13237]

Not placed at a step:
Other members. Genes: AX774_g3792 (A0A1R1PP40)
